Ubiquinone biosynthesis in Pararhodospirillum photometricum DSM 122

Class: Cofactor biosynthesis. Proteins placed by automatic annotation (unreviewed entries).

Member: 4-hydroxybenzoate polyprenyltransferase (EC 2.5.1.39). Genes: ubiA (RSPPHO_02770, H6SNR5)
  all-trans-octaprenyl diphosphate + 4-hydroxybenzoate = 4-hydroxy-3-(all-trans-octaprenyl)benzoate + diphosphate [RHEA:27782]
Member: 2-methoxy-6-polyprenyl-1,4-benzoquinol methylase (EC 2.1.1.201); demethylmenaquinone methyltransferase (EC 2.1.1.163). Genes: ubiE (RSPPHO_01360, H6SJ21), ubiE (RSPPHO_02786, H6SP87)
  a 2-methoxy-6-(all-trans-polyprenyl)benzene-1,4-diol + S-adenosyl-L-methionine = a 5-methoxy-2-methyl-3-(all-trans-polyprenyl)benzene-1,4-diol + S-adenosyl-L-homocysteine + H(+) [RHEA:28286]
  a 2-demethylmenaquinol + S-adenosyl-L-methionine = a menaquinol + S-adenosyl-L-homocysteine + H(+) [RHEA:42640]
Member: 3-demethylubiquinol 3-O-methyltransferase (EC 2.1.1.64); 2-polyprenyl-6-hydroxyphenol methylase (EC 2.1.1.222). Genes: ubiG (RSPPHO_00218, H6SMW8)
  a 3-demethylubiquinol + S-adenosyl-L-methionine = a ubiquinol + S-adenosyl-L-homocysteine + H(+) [RHEA:44380]
  a 3-(all-trans-polyprenyl)benzene-1,2-diol + S-adenosyl-L-methionine = a 2-methoxy-6-(all-trans-polyprenyl)phenol + S-adenosyl-L-homocysteine + H(+) [RHEA:31411]
Member: 3-demethoxyubiquinol 3-hydroxylase (EC 1.14.99.60). Genes: coq7 (RSPPHO_01927, H6SKN8)
  a 5-methoxy-2-methyl-3-(all-trans-polyprenyl)benzene-1,4-diol + AH2 + O2 = a 3-demethylubiquinol + A + H2O [RHEA:50908]
Other members. Genes: RSPPHO_01361 (H6SJ22), ubiU (RSPPHO_00769, H6SQT0), RSPPHO_00779 (H6SQU0)
